# Cell cycle organisation > organelle division > plastid division > FtsZ ring placement > assembly factor (MinD)

Organism: Chenopodium quinoa
Source: MapMan bin assignment (PLAZA 5.0)

Genes assigned to this bin (2):
- LOC110729595 (putative septum site-determining protein minD homolog, chloroplastic)
- LOC110693866 (putative septum site-determining protein minD homolog, chloroplastic)

Identifier: 13.6.1.2.1
Parent bin: Cell cycle organisation > organelle division > plastid division > FtsZ ring placement
